Glycolysis / Gluconeogenesis in Thioalkalivibrio halophilus HL17
Subsystem of EMBL GEMs Thioalkalivibrio halophilus HL17, a genome-scale metabolic model of Thioalkalivibrio halophilus HL17. It holds 19 reactions and 24 genes.
The model file names no subsystems; reactions are grouped by the subsystem or pathway that their identifiers have in BiGG, VMH, KEGG or MetaCyc, so a group may be only a fragment of its pathway.

reaction | equation | compartment | EC | gene rule | PMID
Enolase | D-Glycerate 2-phosphate ⇌ H2O + Phosphoenolpyruvate | cytosol | 4.2.1.11 | WP_018947817.1 | -
Pyruvate kinase | ADP + H+ + Phosphoenolpyruvate → ATP + Pyruvate | cytosol | 2.7.1.40 | WP_018946019.1 or WP_077244077.1 or WP_077244761.1 | -
Pyruvate dehydrogenase | CoA + NAD+ + Pyruvate → Acetyl-CoA + CO2 + NADH | cytosol | 2.3.1.12 | WP_077244148.1 and WP_077244149.1 and WP_077244150.1 | -
Phosphoenolpyruvate synthase | ATP + H2O + Pyruvate → AMP + 2 H+ + Phosphoenolpyruvate + Phosphate | cytosol | 2.7.9.2 | WP_077244319.1 | -
Glucose 6 phosphate isomerase | Beta D glucose 6 phosphate ⇌ D-Fructose 6-phosphate | cytosol | 5.3.1.9 | - | -
Phosphofructokinase | ATP + D-Fructose 6-phosphate → ADP + D-Fructose 1,6-bisphosphate + H+ | cytosol | 2.7.1.11 | WP_018947340.1 | -
Fructose-bisphosphate aldolase | D-Fructose 1,6-bisphosphate ⇌ Dihydroxyacetone phosphate + Glyceraldehyde 3-phosphate | cytosol | 4.1.2.13 | WP_018947546.1 | -
Triose-phosphate isomerase | Dihydroxyacetone phosphate ⇌ Glyceraldehyde 3-phosphate | cytosol | 5.3.1.1 | WP_018946360.1 | -
Glyceraldehyde-3-phosphate dehydrogenase | Glyceraldehyde 3-phosphate + NAD+ + Phosphate ⇌ 3-Phospho-D-glyceroyl phosphate + H+ + NADH | cytosol | 1.2.1.59 | WP_077244762.1 | -
Phosphoglycerate kinase | 3-Phospho-D-glycerate + ATP ⇌ 3-Phospho-D-glyceroyl phosphate + ADP | cytosol | 2.7.2.3 | WP_024328302.1 | -
Fructose-bisphosphatase | D-Fructose 1,6-bisphosphate + H2O → D-Fructose 6-phosphate + Phosphate | cytosol | 3.1.3.11 | WP_018947339.1 or WP_018947498.1 | -
Glucose-6-phosphate isomerase | D-Glucose 6-phosphate ⇌ D-Fructose 6-phosphate | cytosol | 5.3.1.9 | WP_077244102.1 | -
Hexokinase (D-glucose:ATP) | ATP + D-Glucose → ADP + D-Glucose 6-phosphate + H+ | cytosol | 2.7.1.2 | WP_077244606.1 | -
Phosphoglycerate mutase | D-Glycerate 2-phosphate ⇌ 3-Phospho-D-glycerate | cytosol | 5.4.2.12 | WP_018946523.1 or WP_077244049.1 | -
1,4-alpha-glucan branching enzyme (glycogen -> bglycogen) | Glycogen → Branching glycogen | cytosol | 2.4.1.18 | WP_077244641.1 | -
Glycogen phosphorylase | Branching glycogen + Phosphate → D-Glucose 1-phosphate | cytosol | 2.4.1.1 | WP_077243555.1 | -
Glucose-1-phosphate adenylyltransferase | ATP + D-Glucose 1-phosphate + H+ → ADPglucose + Diphosphate | cytosol | 2.7.7.27 | WP_018945984.1 or WP_077244945.1 | -
Glycogen synthase (ADPGlc) | ADPglucose → ADP + Glycogen + H+ | cytosol | 2.4.1.21 | WP_077244126.1 | -
Glycogen phosphorylase | Glycogen + Phosphate → D-Glucose 1-phosphate | cytosol | - | WP_077243555.1 or WP_077244641.1 | -